One subsystem of 1380685.3 (emmamglass/ProbioticsAndWomensHealth), a genome-scale metabolic model of Kroppenstedtia pulmonis: 7 reactions and 7 genes.
The model file names no subsystems; reactions are grouped by the subsystem or pathway that their identifiers have in BiGG, VMH, KEGG or MetaCyc, so a group may be only a fragment of its pathway.
The model names genes by KEGG entries, such as efq:DR75_2149. These are probably homologs, not this organism's own genes.

1. 3,4-Dihydroxyphenylglycolaldehyde Reductase, EC 1.1.1.1
   3,4-Dihydroxymandelaldehyde + NADH + H+ <-> 3,4-Dihydroxyphenylethyleneglycol + NAD  (cytosol)
   Genes: efq:DR75_2149 or kpul:GXN76_04650

2. 3-Fumarylpyruvate Fumarylhydrolase, EC 3.7.1.-, 3.7.1.20, 3.7.1.5
   3-Fumarylpyruvate + H2O -> Pyruvate + H+ + Fumarate  (cytosol)
   Genes: gur:Gura_3666

3. L-Tyrosine:NAD+ oxidoreductase (deaminating), EC 1.4.1.20
   H2O + NAD + L-Tyrosine <-> NADH + NH3 + H+ + p-hydroxyphenylpyruvate  (cytosol)
   Genes: kpul:GXN76_03225

4. 4-Hydroxyphenylethanol:NAD+ oxidoreductase, EC 1.1.1.1, 1.1.1.90
   4-Hydroxyphenylacetaldehyde + NADH + H+ <-> Tyrosol + NAD  (cytosol)
   Genes: kpul:GXN76_05615

5. Homogentisate 1,2-dioxygenase, EC 1.13.11.5
   O2 + Homogentisate -> 4-Maleylacetoacetate + H+  (cytosol)
   Genes: kpul:GXN76_03395

6. Maleylacetoacetate Isomerase, EC 5.2.1.2
   4-Maleylacetoacetate <-> Fumarylacetoacetate  (cytosol)

7. 4-Fumarylacetoacetate fumarylhydrola, EC 3.7.1.2
   Fumarylacetoacetate + H2O -> H+ + Fumarate + Acetoacetate  (cytosol)
   Genes: bbe:BBR47_40870

Subsystem: Tyrosine metabolism